# Glycerolipid metabolism - Pseudomonas fortuita
KEGG pathway pfou00561
Organism: Pseudomonas fortuita (Prokaryotes > Bacteria > other Gammaproteobacteria > Pseudomonas)
Derived from the reference map by orthology, which does not show that the pathway is active here.
Class: Metabolism > Lipid metabolism

## Acylglycerol degradation (module M00098, partly present)
1. Triacylglycerol => 1,2-Diacyl-sn-glycerol. Triacylglycerol + H2O <=> 1,2-Diacyl-sn-glycerol + Fatty acid (R02250, EC 3.1.1.3). Catalysed by triacylglycerol lipase: OZ911_25940.
2. 1,2-Diacyl-sn-glycerol => 1-Acylglycerol. 1,2-Diacyl-sn-glycerol + H2O <=> 1-Acylglycerol + Fatty acid (R02687, EC 3.1.1.3). Catalysed by triacylglycerol lipase: OZ911_25940.
3. 1-Acylglycerol => Glycerol. Reaction R01351. No gene is listed for this step.

## Further reactions
  sn-Glycerol 3-phosphate => 1-Acyl-sn-glycerol 3-phosphate. sn-Glycerol 3-phosphate + Acyl-CoA <=> 1-Acyl-sn-glycerol 3-phosphate + CoA (R00851, EC 2.3.1.15). Catalysed by glycerol-3-phosphate O-acyltransferase: plsB (OZ911_05515).
  1-Acyl-sn-glycerol 3-phosphate => Phosphatidate. Phosphatidate + CoA <=> 1-Acyl-sn-glycerol 3-phosphate + Acyl-CoA (R02241, EC 2.3.1.51). Catalysed by 1-acyl-sn-glycerol-3-phosphate acyltransferase: OZ911_00260, OZ911_06810.
  Glycerol => sn-Glycerol 3-phosphate. ATP + Glycerol <=> ADP + sn-Glycerol 3-phosphate (R00847, EC 2.7.1.30). Catalysed by glycerol kinase: glpK (OZ911_22785).
  Acyl phosphate + sn-Glycerol 3-phosphate => 1-Acyl-sn-glycerol 3-phosphate. Acyl phosphate + sn-Glycerol 3-phosphate <=> 1-Acyl-sn-glycerol 3-phosphate + Orthophosphate (R12241, EC 2.3.1.275). Catalysed by acyl phosphate:glycerol-3-phosphate acyltransferase: plsY (OZ911_02145).
  1,2-Diacyl-sn-glycerol => Phosphatidate. ATP + 1,2-Diacyl-sn-glycerol <=> ADP + Phosphatidate (R02240, EC 2.7.1.107). Catalysed by diacylglycerol kinase (ATP): OZ911_05805.
  D-Glyceraldehyde <=> D-Glycerate. D-Glyceraldehyde + NAD+ + H2O <=> D-Glycerate + NADH + H+ (R01752, EC 1.2.1.3). Catalysed by aldehyde dehydrogenase (NAD+): OZ911_17030.
  D-Glycerate => 2-Phospho-D-glycerate. D-Glycerate + ATP <=> 2-Phospho-D-glycerate + ADP (R08572, EC 2.7.1.165). Catalysed by glycerate 2-kinase: OZ911_14855; glycerate 2-kinase: OZ911_16530, OZ911_20505.
  Glycerol <=> D-Glyceraldehyde. Glycerol + NADP+ <=> D-Glyceraldehyde + NADPH + H+ (R01041, EC 1.1.1.2). Catalysed by alcohol dehydrogenase (NADP+): calA (OZ911_10320).
  Acyl-[acyl-carrier protein] => Acyl phosphate. Acyl-[acyl-carrier protein] + Orthophosphate <=> Acyl phosphate + Acyl-carrier protein (R12240, EC 2.3.1.274). Catalysed by phosphate acyltransferase: plsX (OZ911_07245).
